DNA damage response > homologous recombination repair (HR) > BRCC regulatory holo-complex > BRCA1-BARD1 E3 ubiquitin ligase heterodimer
Marchantia polymorpha, MapMan bin assignment (MapMan store resource 538)

Identifier: 14.3.1.1
Parent bin: DNA damage response > homologous recombination repair (HR) > BRCC regulatory holo-complex
Child terms with annotated genes: DNA damage response > homologous recombination repair (HR) > BRCC regulatory holo-complex > BRCA1-BARD1 E3 ubiquitin ligase heterodimer > component BRCA1/BARD1 (2)

DNA damage response > homologous recombination repair (HR) > BRCC regulatory holo-complex > BRCA1-BARD1 E3 ubiquitin ligase heterodimer > component BRCA1/BARD1 (2):
- mapoly0043s0039
- mapoly0103s0079
